A KEGG organism pathway
Organism: Oreochromis niloticus (Nile tilapia) (Eukaryotes > Animals > Fishes > other Teleostei)
Genes are placed on KEGG's reference pathway by orthology. The organism may not use every step.

Reaction sequence 1
1) D-Galactose <=> alpha-D-Galactose (R10619, EC 5.1.3.3). Catalysed by aldose 1-epimerase: galm (100694639).
2) alpha-D-Galactose => alpha-D-Galactose 1-phosphate. ATP + alpha-D-Galactose <=> ADP + alpha-D-Galactose 1-phosphate (R01092, EC 2.7.1.6). Catalysed by galactokinase: galk1 (100702496).
3) alpha-D-Galactose 1-phosphate + UDP-glucose <=> UDP-alpha-D-galactose + D-Glucose 1-phosphate. UDP-glucose + alpha-D-Galactose 1-phosphate <=> D-Glucose 1-phosphate + UDP-alpha-D-galactose (R00955, EC 2.7.7.12). Catalysed by UDPglucose--hexose-1-phosphate uridylyltransferase: galt (100693867).
4) UDP-alpha-D-galactose <=> UDP-glucose. UDP-glucose <=> UDP-alpha-D-galactose (R00291, EC 5.1.3.2). Catalysed by UDP-glucose 4-epimerase: gale (100701188).

Further reactions
D-Galactose <=> Galactitol. D-Galactose + NADH + H+ <=> Galactitol + NAD+ (R01093, EC 1.1.1.21). Catalysed by aldehyde reductase: 100700843.
D-Tagatose 6-phosphate <=> D-Tagatose 1,6-bisphosphate. D-Tagatose 6-phosphate + ATP <=> D-Tagatose 1,6-bisphosphate + ADP (R03236, EC 2.7.1.11). Catalysed by 6-phosphofructokinase 1: pfkmb (100534538), pfkpb (100698324), pfkpa (100702375), pfkma (100702997), pfkla (100711660).
D-Tagatose 6-phosphate <=> D-Tagatose 1,6-bisphosphate. CTP + D-Tagatose 6-phosphate <=> CDP + D-Tagatose 1,6-bisphosphate (R03237, EC 2.7.1.11). Catalysed by 6-phosphofructokinase 1: pfkmb, pfkpb, pfkpa, pfkma, pfkla.
D-Tagatose 6-phosphate <=> D-Tagatose 1,6-bisphosphate. UTP + D-Tagatose 6-phosphate <=> UDP + D-Tagatose 1,6-bisphosphate (R03238, EC 2.7.1.11). Catalysed by 6-phosphofructokinase 1: pfkmb, pfkpb, pfkpa, pfkma, pfkla.
D-Tagatose 6-phosphate <=> D-Tagatose 1,6-bisphosphate. ITP + D-Tagatose 6-phosphate <=> IDP + D-Tagatose 1,6-bisphosphate (R03239, EC 2.7.1.11). Catalysed by 6-phosphofructokinase 1: pfkmb, pfkpb, pfkpa, pfkma, pfkla.
D-Galactose <=> Galactitol. D-Galactose + NADPH + H+ <=> Galactitol + NADP+ (R01095, EC 1.1.1.21). Catalysed by aldehyde reductase: 100700843.
UDP-alpha-D-galactose => Lactose. UDP-alpha-D-galactose + D-Glucose <=> UDP + Lactose (R00503, EC 2.4.1.22). Catalysed by beta-1,4-galactosyltransferase 1: 100691259, b4galt1l (100692426), 100692970; beta-1,4-galactosyltransferase 2: b4galt2 (100711524).
Lactose => alpha-D-Glucose + D-Galactose. Lactose + H2O <=> alpha-D-Glucose + D-Galactose (R01678, EC 3.2.1.108, 3.2.1.23). Catalysed by lactase-phlorizin hydrolase: 100703330, 100703603, 100703875, 102080755; beta-galactosidase: glb1 (100697709).
alpha-D-Glucose <=> alpha-D-Glucose 6-phosphate. ATP + alpha-D-Glucose <=> ADP + alpha-D-Glucose 6-phosphate (R01786, EC 2.7.1.1, 2.7.1.2). Catalysed by hexokinase: hk1 (100534535), hki (100534536), 100690676, 100693640, hk2 (100694159), 100712396, 109202912; glucokinase: gck (100695414).
alpha-D-Glucose 6-phosphate <=> alpha-D-Glucose. alpha-D-Glucose 6-phosphate + H2O <=> alpha-D-Glucose + Orthophosphate (R01788, EC 3.1.3.9). Catalysed by glucose-6-phosphatase: g6pc1a.1 (100534530), g6pc2 (100699749), g6pc3 (100708552), g6pc1a.2 (100709522).
alpha-D-Galactosyl-(1->3)-1D-myo-inositol <=> D-Galactose + myo-Inositol. alpha-D-Galactosyl-(1->3)-1D-myo-inositol + H2O <=> myo-Inositol + D-Galactose (R01194, EC 3.2.1.22). Catalysed by alpha-galactosidase: gla (100711467).
Raffinose => Sucrose. Raffinose + H2O <=> D-Galactose + Sucrose (R01103, EC 3.2.1.22). Catalysed by alpha-galactosidase: gla.
Sucrose => D-Glucose + D-Fructose. Sucrose + H2O <=> D-Fructose + D-Glucose (R00801, EC 3.2.1.20). Catalysed by maltase-glucoamylase: 100694894, si (100698032); lysosomal alpha-glucosidase: gaa (100691577), gaa2 (100695517); neutral alpha-glucosidase C: ganc (100699107).
Melibiose => D-Galactose + D-Glucose. Melibiose + H2O <=> D-Galactose + D-Glucose (R01101, EC 3.2.1.22). Catalysed by alpha-galactosidase: gla.
Stachyose => D-Galactose + Raffinose. Stachyose + H2O <=> Raffinose + D-Galactose (R03634, EC 3.2.1.22). Catalysed by alpha-galactosidase: gla.
D-Gal alpha 1->6D-Gal alpha 1->6D-Glucose => Melibiose + D-Galactose. D-Gal alpha 1->6D-Gal alpha 1->6D-Glucose + H2O <=> D-Galactose + Melibiose (R05549, EC 3.2.1.22). Catalysed by alpha-galactosidase: gla.
D-Glucose 1-phosphate <=> UDP-glucose. UTP + D-Glucose 1-phosphate <=> Diphosphate + UDP-glucose (R00289, EC 2.7.7.9). Catalysed by UTP--glucose-1-phosphate uridylyltransferase: 100710204, ugp2b (100711710).
D-Glucose 1-phosphate <=> alpha-D-Glucose 6-phosphate (R00959, EC 5.4.2.2). Catalysed by phosphoglucomutase: pgm1 (100534546), 100690054; phosphoglucomutase / phosphopentomutase: pgm2 (100700581).
3-beta-D-Galactosyl-sn-glycerol <=> Glycerol + D-Galactose. 3-beta-D-Galactosyl-sn-glycerol + H2O <=> D-Galactose + Glycerol (R01104, EC 3.2.1.22). Catalysed by alpha-galactosidase: gla.
Epimelibiose <=> D-Mannose + D-Galactose. Epimelibiose + H2O <=> D-Mannose + D-Galactose (R01329, EC 3.2.1.22). Catalysed by alpha-galactosidase: gla.
Melibiitol <=> D-Sorbitol + D-Galactose. Melibiitol + H2O <=> D-Sorbitol + D-Galactose (R02926, EC 3.2.1.22). Catalysed by alpha-galactosidase: gla.

Compounds on the reference map, across all species
UDP-glucose; D-Glucose; UDP-alpha-D-galactose; D-Fructose 6-phosphate; Sucrose; D-Fructose; D-Glucose 1-phosphate; Glycerone phosphate; Glycerol; D-Glyceraldehyde 3-phosphate; D-Galactose; myo-Inositol; D-Mannose; Lactose; alpha-D-Glucose; alpha-D-Galactose 1-phosphate; Raffinose; D-Glyceraldehyde; alpha-D-Glucose 6-phosphate; D-Sorbitol; D-Tagatose; D-Galactonate; alpha-D-Galactose; D-Tagatose 6-phosphate; D-Galactose 6-phosphate; N-Acetyl-D-galactosamine; 2-Dehydro-3-deoxy-D-galactonate; alpha-D-Galactosyl-(1->3)-1D-myo-inositol; 2-Dehydro-3-deoxy-6-phospho-D-galactonate; Stachyose; Galactitol; D-Galactosamine; D-Galactono-1,5-lactone; D-Galactono-1,4-lactone; UDP-alpha-D-galactofuranose; D-Tagatose 1,6-bisphosphate; Lactose 6'-phosphate; Melibiitol; Epimelibiose; 3-beta-D-Galactosyl-sn-glycerol; Melibiose; D-Gal alpha 1->6D-Gal alpha 1->6D-Glucose; Galactan; Galactitol 1-phosphate; N-Acetyl-D-galactosamine 6-phosphate; D-Galactosamine 6-phosphate

Name of this pathway: Galactose metabolism - Oreochromis niloticus (Nile tilapia)
KEGG pathway onl00052
Class: Metabolism > Carbohydrate metabolism

Modules complete in this genome
Galactose degradation, Leloir pathway, galactose => alpha-D-glucose-1P (M00632)
UDP-Gal biosynthesis, Gal => UDP-Gal (M00554)

Related pathways
Glycolysis / Gluconeogenesis; Pentose phosphate pathway; Pentose and glucuronate interconversions; Fructose and mannose metabolism; Amino sugar and nucleotide sugar metabolism
